MapMan bin: Redox homeostasis > enzymatic reactive oxygen scavenging
Species: Glycine max
Database: MapMan bin assignment (PLAZA 5.0)
Identifier: 10.2
Parent bin: Redox homeostasis
Child terms with annotated genes: Redox homeostasis > enzymatic reactive oxygen scavenging > superoxide dismutase activities (14); Redox homeostasis > enzymatic reactive oxygen scavenging > catalase (4); Redox homeostasis > enzymatic reactive oxygen scavenging > glutathione peroxidase (17)

Redox homeostasis > enzymatic reactive oxygen scavenging > superoxide dismutase activities (14):
LOC100814802, LOC100785490, LOC100101896, LOC100815376, LOC100784752, LOC100305732, SOD1, LOC100780008, SODB2, LOC100527058, CCS, SODB, LOC100813221, LOC100778673

Redox homeostasis > enzymatic reactive oxygen scavenging > catalase (4):
CAT1 CAT3 CAT4 CAT5

Redox homeostasis > enzymatic reactive oxygen scavenging > glutathione peroxidase (17):
- LOC100527283 (uncharacterized LOC100527283)
- LOC100500036 (putative glutathione peroxidase)
- LOC100808523 (probable glutathione peroxidase 8)
- LOC100527421 (uncharacterized LOC100527421)
- LOC100819033 (uncharacterized LOC100819033)
- Glyma.14G101300
- LOC100527034 (uncharacterized LOC100527034)
- LOC100306136 (glutathione peroxidase family protein)
- LOC100306590 (uncharacterized LOC100306590)
- LOC113001172 (probable glutathione peroxidase 4)
- LOC100306295 (probable phospholipid hydroperoxide glutathione peroxidase)
- Glyma.14G101200
- Glyma.05G207200
- LOC102659700 (probable glutathione peroxidase 4)
- LOC100527297 (uncharacterized LOC100527297)
- LOC100305775 (putative glutathione peroxidase 7, chloroplastic)
- LOC100306570 (uncharacterized LOC100306570)
